DCAR_019342 targets (part 1 of 3)
Daucus carota, PlantRegMap

Method: promoter scan with the factor's binding motif, no further support

Genes with the motif in their promoter (5426):
DCAR_015701, DCAR_018645, DCAR_012666, DCAR_027380, DCAR_014108, DCAR_014101, DCAR_006290, DCAR_021284, DCAR_011148, DCAR_027343, DCAR_011355, DCAR_016774, DCAR_020676, DCAR_022439, DCAR_013831, DCAR_031989, DCAR_028662, DCAR_020579, DCAR_008432, DCAR_012816, DCAR_023506, DCAR_022109, DCAR_002187, DCAR_014070, DCAR_014837,
DCAR_030040, DCAR_015624, DCAR_008524, DCAR_005004, DCAR_008203, DCAR_009029, DCAR_030960, DCAR_027933, DCAR_001033, DCAR_009840, DCAR_014688, DCAR_025779, DCAR_023764, DCAR_028898, DCAR_013870, DCAR_012624, DCAR_016267, DCAR_009257, DCAR_010386, DCAR_008610, DCAR_031847, DCAR_007642, DCAR_003623, DCAR_021814, DCAR_005805,
DCAR_018957, DCAR_009003, DCAR_002152, DCAR_019725, DCAR_013358, DCAR_026234, DCAR_001403, DCAR_008691, DCAR_022565, DCAR_012948, DCAR_011140, DCAR_023021, DCAR_027902, DCAR_029645, DCAR_003442, DCAR_016165, DCAR_028840, DCAR_032334, DCAR_015625, DCAR_008734, DCAR_006031, DCAR_016962, DCAR_028227, DCAR_014382, DCAR_009541,
DCAR_000686, DCAR_011668, DCAR_021325, DCAR_016736, DCAR_013084, DCAR_025264, DCAR_020508, DCAR_001119, DCAR_020825, DCAR_024865, DCAR_013580, DCAR_021146, DCAR_024166, DCAR_016085, DCAR_026635, DCAR_015494, DCAR_027528, DCAR_008777, DCAR_012783, DCAR_027090, DCAR_010304, DCAR_015548, DCAR_032213, DCAR_025870, DCAR_019498,
DCAR_025380, DCAR_027708, DCAR_019675, DCAR_003448, DCAR_001274, DCAR_013047, DCAR_005801, DCAR_014828, DCAR_032091, DCAR_011289, DCAR_019163, DCAR_010068, DCAR_008011, DCAR_000958, DCAR_008659, DCAR_005432, DCAR_009755, DCAR_025102, DCAR_011201, DCAR_016106, DCAR_003423, DCAR_008817, DCAR_002826, DCAR_019961, DCAR_005587,
DCAR_014906, DCAR_011552, DCAR_008636, DCAR_028528, DCAR_013147, DCAR_017815, DCAR_018220, DCAR_012554, DCAR_009750, DCAR_001230, DCAR_020233, DCAR_016835, DCAR_027453, DCAR_023587, DCAR_027153, DCAR_024484, DCAR_031125, DCAR_018023, DCAR_020913, DCAR_000917, DCAR_031773, DCAR_016147, DCAR_004311, DCAR_012890, DCAR_023179,
DCAR_025090, DCAR_030620, DCAR_005521, DCAR_027762, DCAR_016524, DCAR_032027, DCAR_011768, DCAR_010880, DCAR_017809, DCAR_000520, DCAR_008159, DCAR_029749, DCAR_027240, DCAR_001732, DCAR_030333, DCAR_005561, DCAR_018008, DCAR_010528, DCAR_019308, DCAR_001621, DCAR_014212, DCAR_005804, DCAR_013873, DCAR_005044, DCAR_017027,
DCAR_004448, DCAR_016060, DCAR_003425, DCAR_031826, DCAR_021370, DCAR_015467, DCAR_000519, DCAR_024124, DCAR_024498, DCAR_028425, DCAR_017078, DCAR_008129, DCAR_019974, DCAR_015998, DCAR_032382, DCAR_027725, DCAR_011753, DCAR_015021, DCAR_029196, DCAR_021313, DCAR_011195, DCAR_026729, DCAR_027876, DCAR_023191, DCAR_009904,
DCAR_028922, DCAR_009997, DCAR_027702, DCAR_006504, DCAR_010641, DCAR_000740, DCAR_028841, DCAR_008109, DCAR_016541, DCAR_018318, DCAR_022143, DCAR_005766, DCAR_015797, DCAR_014392, DCAR_014366, DCAR_029770, DCAR_013171, DCAR_018407, DCAR_013088, DCAR_020237, DCAR_004377, DCAR_028125, DCAR_017623, DCAR_024141, DCAR_017995,
DCAR_009775, DCAR_003343, DCAR_023593, DCAR_027872, DCAR_003139, DCAR_026484, DCAR_027171, DCAR_008676, DCAR_015984, DCAR_025521, DCAR_031573, DCAR_009409, DCAR_017287, DCAR_027690, DCAR_001065, DCAR_013660, DCAR_012971, DCAR_030308, DCAR_028568, DCAR_016840, DCAR_017975, DCAR_008047, DCAR_011703, DCAR_015875, DCAR_003920,
DCAR_008552, DCAR_018130, DCAR_031590, DCAR_020575, DCAR_028326, DCAR_027555, DCAR_027057, DCAR_007704, DCAR_002223, DCAR_012943, DCAR_008854, DCAR_018539, DCAR_013633, DCAR_004390, DCAR_007976, DCAR_013107, DCAR_012014, DCAR_025833, DCAR_015046, DCAR_001842, DCAR_030383, DCAR_003562, DCAR_027329, DCAR_012480, DCAR_010853,
DCAR_030302, DCAR_010909, DCAR_028114, DCAR_002846, DCAR_030855, DCAR_011459, DCAR_016359, DCAR_013566, DCAR_007811, DCAR_029525, DCAR_015793, DCAR_005592, DCAR_009807, DCAR_030075, DCAR_017242, DCAR_005428, DCAR_025877, DCAR_027971, DCAR_012832, DCAR_001131, DCAR_013380, DCAR_012337, DCAR_002404, DCAR_011855, DCAR_028954,
DCAR_027717, DCAR_004717, DCAR_004458, DCAR_020329, DCAR_022437, DCAR_012526, DCAR_022249, DCAR_015342, DCAR_009207, DCAR_026946, DCAR_025863, DCAR_002516, DCAR_002421, DCAR_011997, DCAR_024100, DCAR_002314, DCAR_022138, DCAR_008188, DCAR_004269, DCAR_028880, DCAR_000727, DCAR_002012, DCAR_009292, DCAR_024636, DCAR_008855,
DCAR_028566, DCAR_031457, DCAR_031940, DCAR_006209, DCAR_004692, DCAR_022012, DCAR_022936, DCAR_021857, DCAR_020874, DCAR_031567, DCAR_022057, DCAR_002588, DCAR_027709, DCAR_013364, DCAR_025720, DCAR_026330, DCAR_012856, DCAR_018011, DCAR_008786, DCAR_013234, DCAR_024372, DCAR_004726, DCAR_002982, DCAR_013093, DCAR_014120,
DCAR_026407, DCAR_023908, DCAR_019412, DCAR_023778, DCAR_010493, DCAR_016855, DCAR_000997, DCAR_000961, DCAR_001976, DCAR_015327, DCAR_009813, DCAR_015975, DCAR_008783, DCAR_020974, DCAR_028115, DCAR_004403, DCAR_016641, DCAR_014332, DCAR_022746, DCAR_031571, DCAR_007370, DCAR_003712, DCAR_013208, DCAR_005422, DCAR_022438,
DCAR_014581, DCAR_031693, DCAR_015985, DCAR_009216, DCAR_005989, DCAR_019829, DCAR_000118, DCAR_025448, DCAR_002973, DCAR_025815, DCAR_030270, DCAR_017935, DCAR_022600, DCAR_011039, DCAR_023899, DCAR_005127, DCAR_000538, DCAR_015244, DCAR_003452, DCAR_005452, DCAR_007090, DCAR_026598, DCAR_002029, DCAR_001518, DCAR_007729,
DCAR_028867, DCAR_006408, DCAR_000072, DCAR_000691, DCAR_020442, DCAR_026735, DCAR_014090, DCAR_014272, DCAR_005688, DCAR_012011, DCAR_028659, DCAR_000755, DCAR_019631, DCAR_020945, DCAR_010486, DCAR_017258, DCAR_006746, DCAR_025928, DCAR_001299, DCAR_001983, DCAR_014907, DCAR_027744, DCAR_001801, DCAR_000646, DCAR_032363,
DCAR_031494, DCAR_032041, DCAR_027873, DCAR_002396, DCAR_001172, DCAR_008707, DCAR_011526, DCAR_028958, DCAR_005404, DCAR_006300, DCAR_013201, DCAR_026596, DCAR_011351, DCAR_031489, DCAR_015322, DCAR_009777, DCAR_012563, DCAR_013919, DCAR_016354, DCAR_002238, DCAR_023738, DCAR_012423, DCAR_003804, DCAR_022871, DCAR_001641,
DCAR_029949, DCAR_004510, DCAR_008543, DCAR_007918, DCAR_012643, DCAR_015572, DCAR_030183, DCAR_026167, DCAR_004285, DCAR_005161, DCAR_007042, DCAR_012106, DCAR_008537, DCAR_005086, DCAR_028853, DCAR_026752, DCAR_002503, DCAR_018943, DCAR_029612, DCAR_029034, DCAR_011571, DCAR_001658, DCAR_013216, DCAR_013682, DCAR_015616,
DCAR_015215, DCAR_012244, DCAR_019867, DCAR_028943, DCAR_019317, DCAR_024624, DCAR_003926, DCAR_012356, DCAR_014726, DCAR_014627, DCAR_020562, DCAR_030576, DCAR_004718, DCAR_014233, DCAR_018494, DCAR_012419, DCAR_019294, DCAR_019272, DCAR_030387, DCAR_014434, DCAR_008703, DCAR_011870, DCAR_017791, DCAR_001146, DCAR_002817,
DCAR_014344, DCAR_021042, DCAR_008899, DCAR_025120, DCAR_001767, DCAR_010913, DCAR_002837, DCAR_027829, DCAR_023278, DCAR_029018, DCAR_016560, DCAR_024026, DCAR_013877, DCAR_013557, DCAR_010158, DCAR_030782, DCAR_030736, DCAR_001742, DCAR_021087, DCAR_006377, DCAR_011246, DCAR_027487, DCAR_029950, DCAR_010348, DCAR_022969,
DCAR_009460, DCAR_027660, DCAR_019443, DCAR_003469, DCAR_028710, DCAR_005064, DCAR_013883, DCAR_026849, DCAR_004567, DCAR_000864, DCAR_011625, DCAR_024819, DCAR_019608, DCAR_017874, DCAR_006197, DCAR_013763, DCAR_030352, DCAR_018385, DCAR_028829, DCAR_029495, DCAR_013144, DCAR_025480, DCAR_017132, DCAR_013029, DCAR_015606,
DCAR_017886, DCAR_014482, DCAR_003641, DCAR_002958, DCAR_021742, DCAR_005280, DCAR_007316, DCAR_004012, DCAR_014476, DCAR_024893, DCAR_019799, DCAR_024545, DCAR_022081, DCAR_005447, DCAR_011891, DCAR_028488, DCAR_022627, DCAR_030452, DCAR_008454, DCAR_022028, DCAR_005596, DCAR_026089, DCAR_032107, DCAR_026791, DCAR_003286,
DCAR_019806, DCAR_027490, DCAR_006957, DCAR_005023, DCAR_016665, DCAR_006817, DCAR_006254, DCAR_023910, DCAR_016314, DCAR_022826, DCAR_000701, DCAR_005758, DCAR_023162, DCAR_018830, DCAR_012794, DCAR_008293, DCAR_002832, DCAR_026372, DCAR_002802, DCAR_012233, DCAR_003395, DCAR_015323, DCAR_009395, DCAR_021621, DCAR_023089,
DCAR_006194, DCAR_013797, DCAR_008410, DCAR_006464, DCAR_012398, DCAR_028230, DCAR_032237, DCAR_021405, DCAR_017678, DCAR_004908, DCAR_019527, DCAR_013467, DCAR_007620, DCAR_010190, DCAR_030210, DCAR_016661, DCAR_013119, DCAR_002629, DCAR_030822, DCAR_031543, DCAR_021057, DCAR_028427, DCAR_011034, DCAR_001715, DCAR_011196,
DCAR_022590, DCAR_013072, DCAR_023239, DCAR_018750, DCAR_025890, DCAR_012921, DCAR_009789, DCAR_032154, DCAR_009488, DCAR_015839, DCAR_008167, DCAR_004114, DCAR_009965, DCAR_026447, DCAR_025528, DCAR_009139, DCAR_023981, DCAR_010476, DCAR_026102, DCAR_016862, DCAR_015489, DCAR_021650, DCAR_009046, DCAR_014862, DCAR_012659,
DCAR_015800, DCAR_016582, DCAR_019509, DCAR_007878, DCAR_000309, DCAR_013875, DCAR_029913, DCAR_031035, DCAR_021990, DCAR_001310, DCAR_013743, DCAR_014492, DCAR_016617, DCAR_011684, DCAR_018099, DCAR_030524, DCAR_021762, DCAR_021108, DCAR_016599, DCAR_007907, DCAR_000743, DCAR_031909, DCAR_029743, DCAR_024504, DCAR_030315,
DCAR_002736, DCAR_020743, DCAR_026120, DCAR_004861, DCAR_017812, DCAR_030532, DCAR_019676, DCAR_025152, DCAR_017647, DCAR_009646, DCAR_021387, DCAR_022153, DCAR_022959, DCAR_025438, DCAR_016839, DCAR_022858, DCAR_002876, DCAR_015698, DCAR_021233, DCAR_021646, DCAR_020366, DCAR_015067, DCAR_018945, DCAR_029969, DCAR_022261,
DCAR_018893, DCAR_030970, DCAR_032167, DCAR_017664, DCAR_006889, DCAR_028670, DCAR_019394, DCAR_007446, DCAR_003713, DCAR_018865, DCAR_018642, DCAR_012767, DCAR_009176, DCAR_022099, DCAR_026386, DCAR_025030, DCAR_018906, DCAR_024726, DCAR_021859, DCAR_003587, DCAR_031286, DCAR_025415, DCAR_029271, DCAR_000896, DCAR_028794,
DCAR_009140, DCAR_022735, DCAR_001283, DCAR_022282, DCAR_030516, DCAR_006741, DCAR_025355, DCAR_003653, DCAR_011491, DCAR_013843, DCAR_022624, DCAR_010276, DCAR_015832, DCAR_013616, DCAR_012640, DCAR_016735, DCAR_018528, DCAR_020457, DCAR_006364, DCAR_007311, DCAR_030250, DCAR_011604, DCAR_014418, DCAR_010532, DCAR_008655,
DCAR_024123, DCAR_019468, DCAR_012841, DCAR_020777, DCAR_032179, DCAR_028371, DCAR_015944, DCAR_026380, DCAR_001372, DCAR_027376, DCAR_019323, DCAR_020018, DCAR_024515, DCAR_011697, DCAR_019420, DCAR_015176, DCAR_022418, DCAR_008663, DCAR_018344, DCAR_031473, DCAR_027785, DCAR_026311, DCAR_020028, DCAR_013454, DCAR_021861,
DCAR_007017, DCAR_002804, DCAR_017938, DCAR_030585, DCAR_007033, DCAR_020656, DCAR_022808, DCAR_006238, DCAR_025725, DCAR_004795, DCAR_002357, DCAR_015637, DCAR_004238, DCAR_030753, DCAR_028253, DCAR_025554, DCAR_027648, DCAR_013049, DCAR_014061, DCAR_000533, DCAR_025369, DCAR_029891, DCAR_030698, DCAR_021094, DCAR_030065,
DCAR_007561, DCAR_007168, DCAR_028530, DCAR_032378, DCAR_020710, DCAR_007714, DCAR_024527, DCAR_014352, DCAR_027981, DCAR_017987, DCAR_017845, DCAR_008720, DCAR_003511, DCAR_000769, DCAR_007864, DCAR_030821, DCAR_025597, DCAR_020957, DCAR_005579, DCAR_031928, DCAR_025588, DCAR_011180, DCAR_010061, DCAR_017365, DCAR_005423,
DCAR_001797, DCAR_023786, DCAR_022232, DCAR_029769, DCAR_004929, DCAR_031972, DCAR_001287, DCAR_002976, DCAR_018216, DCAR_024306, DCAR_011000, DCAR_021005, DCAR_029805, DCAR_015254, DCAR_001351, DCAR_000208, DCAR_006872, DCAR_012568, DCAR_022092, DCAR_014412, DCAR_010578, DCAR_001788, DCAR_017285, DCAR_010778, DCAR_022604,
DCAR_027801, DCAR_012357, DCAR_021280, DCAR_013958, DCAR_004222, DCAR_020612, DCAR_020489, DCAR_020494, DCAR_009529, DCAR_026566, DCAR_013202, DCAR_009527, DCAR_020873, DCAR_009658, DCAR_021059, DCAR_031538, DCAR_014697, DCAR_030895, DCAR_017527, DCAR_012486, DCAR_026835, DCAR_000640, DCAR_013150, DCAR_003601, DCAR_001282,
DCAR_004131, DCAR_008321, DCAR_027345, DCAR_010886, DCAR_014514, DCAR_010119, DCAR_012245, DCAR_024525, DCAR_014642, DCAR_008630, DCAR_025576, DCAR_031880, DCAR_012645, DCAR_030819, DCAR_002372, DCAR_011738, DCAR_008867, DCAR_001481, DCAR_000859, DCAR_008761, DCAR_019573, DCAR_012784, DCAR_025382, DCAR_013872, DCAR_013394,
DCAR_007254, DCAR_003132, DCAR_024957, DCAR_006666, DCAR_021139, DCAR_007184, DCAR_004506, DCAR_024927, DCAR_001748, DCAR_015504, DCAR_017076, DCAR_003044, DCAR_014462, DCAR_007320, DCAR_018630, DCAR_026209, DCAR_016433, DCAR_009952, DCAR_022007, DCAR_027266, DCAR_000843, DCAR_013776, DCAR_024585, DCAR_002242, DCAR_020796,
DCAR_007609, DCAR_027454, DCAR_014698, DCAR_021085, DCAR_026698, DCAR_027126, DCAR_018790, DCAR_028148, DCAR_003516, DCAR_007613, DCAR_017438, DCAR_001514, DCAR_002730, DCAR_007815, DCAR_025854, DCAR_004600, DCAR_010785, DCAR_004028, DCAR_000959, DCAR_017957, DCAR_014266, DCAR_014682, DCAR_026007, DCAR_007035, DCAR_012704,
DCAR_019385, DCAR_025750, DCAR_014011, DCAR_025499, DCAR_027435, DCAR_021263, DCAR_024129, DCAR_030067, DCAR_029316, DCAR_007737, DCAR_009505, DCAR_009065, DCAR_005459, DCAR_000914, DCAR_017634, DCAR_012556, DCAR_013662, DCAR_024042, DCAR_005299, DCAR_022592, DCAR_028356, DCAR_025955, DCAR_006838, DCAR_022779, DCAR_017790,
DCAR_002800, DCAR_031094, DCAR_024761, DCAR_021212, DCAR_030811, DCAR_016655, DCAR_029300, DCAR_011090, DCAR_020080, DCAR_015110, DCAR_023575, DCAR_029367, DCAR_028750, DCAR_015886, DCAR_019125, DCAR_014987, DCAR_025858, DCAR_003718, DCAR_021970, DCAR_012558, DCAR_001349, DCAR_008770, DCAR_027828, DCAR_031111, DCAR_002050,
DCAR_020640, DCAR_010732, DCAR_004314, DCAR_019435, DCAR_032446, DCAR_014843, DCAR_030389, DCAR_016419, DCAR_024689, DCAR_010325, DCAR_003805, DCAR_017925, DCAR_031300, DCAR_013045, DCAR_020071, DCAR_030214, DCAR_021309, DCAR_001616, DCAR_023656, DCAR_015948, DCAR_023250, DCAR_023580, DCAR_015859, DCAR_022813, DCAR_025944,
DCAR_006416, DCAR_007622, DCAR_027154, DCAR_006548, DCAR_015006, DCAR_028132, DCAR_009448, DCAR_019330, DCAR_020027, DCAR_025529, DCAR_001756, DCAR_013165, DCAR_007949, DCAR_016217, DCAR_005577, DCAR_024024, DCAR_021768, DCAR_005728, DCAR_015264, DCAR_011803, DCAR_009014, DCAR_027910, DCAR_011453, DCAR_021027, DCAR_029893,
DCAR_003258, DCAR_028696, DCAR_008204, DCAR_014631, DCAR_009204, DCAR_002974, DCAR_016896, DCAR_027929, DCAR_031452, DCAR_020798, DCAR_009584, DCAR_023723, DCAR_021849, DCAR_005597, DCAR_007648, DCAR_010582, DCAR_008658, DCAR_009705, DCAR_006074, DCAR_011210, DCAR_002108, DCAR_015806, DCAR_026575, DCAR_014793, DCAR_002200,
DCAR_017181, DCAR_031545, DCAR_017061, DCAR_018805, DCAR_030457, DCAR_015804, DCAR_021021, DCAR_018586, DCAR_021777, DCAR_022597, DCAR_009702, DCAR_019590, DCAR_027145, DCAR_007328, DCAR_032083, DCAR_007278, DCAR_000323, DCAR_014798, DCAR_000747, DCAR_008753, DCAR_014917, DCAR_026137, DCAR_015766, DCAR_016853, DCAR_030029,
DCAR_016577, DCAR_014744, DCAR_001109, DCAR_005588, DCAR_012919, DCAR_002956, DCAR_000611, DCAR_021770, DCAR_003881, DCAR_016872, DCAR_026561, DCAR_018726, DCAR_017897, DCAR_011737, DCAR_012040, DCAR_008675, DCAR_012107, DCAR_022748, DCAR_007529, DCAR_018824, DCAR_030010, DCAR_014431, DCAR_016412, DCAR_009057, DCAR_010231,
DCAR_000862, DCAR_031173, DCAR_023353, DCAR_025799, DCAR_007276, DCAR_024834, DCAR_025459, DCAR_003148, DCAR_003906, DCAR_029331, DCAR_022882, DCAR_000779, DCAR_026408, DCAR_004748, DCAR_002296, DCAR_021507, DCAR_001384, DCAR_028842, DCAR_020962, DCAR_027130, DCAR_002256, DCAR_011791, DCAR_023653, DCAR_018120, DCAR_014248,
DCAR_014320, DCAR_016578, DCAR_016211, DCAR_001828, DCAR_012689, DCAR_003270, DCAR_006305, DCAR_021811, DCAR_011486, DCAR_014543, DCAR_029983, DCAR_018738, DCAR_007322, DCAR_000752, DCAR_001898, DCAR_009119, DCAR_011173, DCAR_003598, DCAR_009147, DCAR_029145, DCAR_021941, DCAR_005037, DCAR_013071, DCAR_010557, DCAR_012035,
DCAR_017589, DCAR_031441, DCAR_011800, DCAR_030887, DCAR_027630, DCAR_028385, DCAR_018124, DCAR_014321, DCAR_002030, DCAR_028543, DCAR_027720, DCAR_031540, DCAR_026923, DCAR_027080, DCAR_006055, DCAR_031073, DCAR_030702, DCAR_014512, DCAR_003547, DCAR_007767, DCAR_016424, DCAR_024386, DCAR_031752, DCAR_012536, DCAR_005782,
DCAR_019181, DCAR_004111, DCAR_020436, DCAR_021302, DCAR_023050, DCAR_008723, DCAR_029358, DCAR_019879, DCAR_027362, DCAR_005931, DCAR_001021, DCAR_009348, DCAR_017631, DCAR_014436, DCAR_027982, DCAR_020835, DCAR_025042, DCAR_008973, DCAR_029578, DCAR_000578, DCAR_020684, DCAR_032239, DCAR_026339, DCAR_013920, DCAR_018941,
DCAR_029361, DCAR_002069, DCAR_016121, DCAR_024536, DCAR_008247, DCAR_031685, DCAR_002977, DCAR_013510, DCAR_024046, DCAR_016321, DCAR_001525, DCAR_018489, DCAR_019578, DCAR_007361, DCAR_003476, DCAR_011778, DCAR_022786, DCAR_010002, DCAR_008544, DCAR_028493, DCAR_012131, DCAR_012282, DCAR_002374, DCAR_022709, DCAR_018377,
DCAR_022629, DCAR_028376, DCAR_017308, DCAR_029900, DCAR_008303, DCAR_016809, DCAR_026291, DCAR_032397, DCAR_011487, DCAR_011189, DCAR_023336, DCAR_028317, DCAR_015549, DCAR_022641, DCAR_024315, DCAR_013708, DCAR_012444, DCAR_011831, DCAR_016350, DCAR_001219, DCAR_018914, DCAR_003245, DCAR_028247, DCAR_026300, DCAR_009944,
DCAR_008858, DCAR_016868, DCAR_009520, DCAR_012944, DCAR_001668, DCAR_014958, DCAR_011636, DCAR_010080, DCAR_010680, DCAR_028587, DCAR_019353, DCAR_012812, DCAR_001937, DCAR_022493, DCAR_018944, DCAR_018902, DCAR_006783, DCAR_007292, DCAR_013379, DCAR_028869, DCAR_002991, DCAR_007223, DCAR_007192, DCAR_004557, DCAR_010277,
DCAR_005873, DCAR_003008, DCAR_008043, DCAR_031202, DCAR_028450, DCAR_029220, DCAR_031248, DCAR_013549, DCAR_021886, DCAR_019824, DCAR_013684, DCAR_026997, DCAR_019839, DCAR_030096, DCAR_005401, DCAR_003097, DCAR_016112, DCAR_017945, DCAR_008062, DCAR_024447, DCAR_001964, DCAR_003436, DCAR_023293, DCAR_001242, DCAR_024423,
DCAR_019270, DCAR_019685, DCAR_026460, DCAR_031046, DCAR_027259, DCAR_008653, DCAR_007517, DCAR_013174, DCAR_027884, DCAR_003990, DCAR_028686, DCAR_006178, DCAR_019417, DCAR_020496, DCAR_017380, DCAR_030589, DCAR_027852, DCAR_029122, DCAR_031604, DCAR_002334, DCAR_000920, DCAR_007488, DCAR_018187, DCAR_014176, DCAR_010292,
DCAR_008418, DCAR_000677, DCAR_031051, DCAR_021378, DCAR_012379, DCAR_006647, DCAR_013596, DCAR_022929, DCAR_017744, DCAR_003671, DCAR_032319, DCAR_014700, DCAR_000782, DCAR_030385, DCAR_015018, DCAR_025395, DCAR_023555, DCAR_012750, DCAR_013426, DCAR_004220, DCAR_018900, DCAR_029916, DCAR_019597, DCAR_032379, DCAR_012332,
DCAR_017826, DCAR_019368, DCAR_012626, DCAR_020786, DCAR_027289, DCAR_013713, DCAR_014533, DCAR_022730, DCAR_006763, DCAR_007280, DCAR_012594, DCAR_005580, DCAR_008028, DCAR_022766, DCAR_002953, DCAR_015669, DCAR_029023, DCAR_019913, DCAR_005350, DCAR_015017, DCAR_003433, DCAR_021420, DCAR_010499, DCAR_014725, DCAR_008593,
DCAR_030440, DCAR_031078, DCAR_001400, DCAR_014494, DCAR_029692, DCAR_015519, DCAR_012728, DCAR_003891, DCAR_010686, DCAR_013724, DCAR_017419, DCAR_019925, DCAR_023795, DCAR_017267, DCAR_017272, DCAR_013962, DCAR_014921, DCAR_010640, DCAR_015303, DCAR_013832, DCAR_023667, DCAR_018702, DCAR_011395, DCAR_004702, DCAR_017355,
DCAR_002047, DCAR_009114, DCAR_022886, DCAR_028678, DCAR_013521, DCAR_030297, DCAR_020280, DCAR_015462, DCAR_010512, DCAR_007330, DCAR_019775, DCAR_015188, DCAR_011749, DCAR_012389, DCAR_006559, DCAR_028479, DCAR_014140, DCAR_001522, DCAR_028854, DCAR_021939, DCAR_004190, DCAR_030824, DCAR_006160, DCAR_010783, DCAR_006143,
DCAR_019646, DCAR_016818, DCAR_001526, DCAR_008049, DCAR_030177, DCAR_016224, DCAR_023993, DCAR_013162, DCAR_006902, DCAR_017037, DCAR_020118, DCAR_006105, DCAR_013447, DCAR_010307, DCAR_018225, DCAR_019499, DCAR_011835, DCAR_013377, DCAR_008997, DCAR_013026, DCAR_015482, DCAR_021581, DCAR_013303, DCAR_006932, DCAR_006874,
DCAR_017328, DCAR_026503, DCAR_021299, DCAR_030019, DCAR_029127, DCAR_004759, DCAR_008017, DCAR_012424, DCAR_007355, DCAR_026310, DCAR_030972, DCAR_017309, DCAR_008601, DCAR_021229, DCAR_006215, DCAR_024723, DCAR_021316, DCAR_026715, DCAR_019145, DCAR_020103, DCAR_024906, DCAR_004172, DCAR_005893, DCAR_031307, DCAR_017333,
DCAR_015416, DCAR_014518, DCAR_003019, DCAR_012683, DCAR_028624, DCAR_015352, DCAR_014655, DCAR_020732, DCAR_019511, DCAR_001057, DCAR_019051, DCAR_023833, DCAR_006151, DCAR_018317, DCAR_019709, DCAR_011909, DCAR_014525, DCAR_018980, DCAR_016935, DCAR_006308, DCAR_022814, DCAR_032335, DCAR_025198, DCAR_007113, DCAR_023763,
DCAR_016151, DCAR_000665, DCAR_015354, DCAR_021011, DCAR_016838, DCAR_021315, DCAR_024464, DCAR_026796, DCAR_004532, DCAR_024546, DCAR_030365, DCAR_011508, DCAR_025214, DCAR_021023, DCAR_018710, DCAR_001847, DCAR_020032, DCAR_025234, DCAR_011170, DCAR_010105, DCAR_021775, DCAR_003868, DCAR_028437, DCAR_009330, DCAR_016403,
DCAR_011525, DCAR_016731, DCAR_010435, DCAR_022938, DCAR_000127, DCAR_017058, DCAR_031906, DCAR_026003, DCAR_030485, DCAR_008005, DCAR_027590, DCAR_009321, DCAR_021782, DCAR_013579, DCAR_017063, DCAR_016458, DCAR_021366, DCAR_019148, DCAR_025902, DCAR_013143, DCAR_021642, DCAR_010720, DCAR_032036, DCAR_024052, DCAR_017712,
DCAR_020024, DCAR_003338, DCAR_020407, DCAR_004773, DCAR_031616, DCAR_024175, DCAR_013601, DCAR_020820, DCAR_014185, DCAR_027779, DCAR_002847, DCAR_012077, DCAR_020981, DCAR_003681, DCAR_014122, DCAR_011026, DCAR_023528, DCAR_008465, DCAR_011320, DCAR_004749, DCAR_012881, DCAR_025892, DCAR_029571, DCAR_004471, DCAR_022022,
DCAR_021343, DCAR_021467, DCAR_002212, DCAR_016068, DCAR_003202, DCAR_025074, DCAR_022691, DCAR_004933, DCAR_030826, DCAR_008664, DCAR_026459, DCAR_012920, DCAR_021035, DCAR_030949, DCAR_001986, DCAR_030961, DCAR_006491, DCAR_025669, DCAR_009167, DCAR_029384, DCAR_010218, DCAR_019242, DCAR_021375, DCAR_006490, DCAR_011336,
DCAR_012345, DCAR_003403, DCAR_021314, DCAR_020673, DCAR_024104, DCAR_025734, DCAR_017207, DCAR_030797, DCAR_003399, DCAR_006943, DCAR_004264, DCAR_014629, DCAR_029508, DCAR_015546, DCAR_015011, DCAR_026332, DCAR_023267, DCAR_002652, DCAR_031009, DCAR_000880, DCAR_009855, DCAR_025338, DCAR_029947, DCAR_020175, DCAR_019736,
DCAR_022921, DCAR_020427, DCAR_005078, DCAR_011755, DCAR_026760, DCAR_010058, DCAR_011220, DCAR_006294, DCAR_016767, DCAR_020335, DCAR_018074, DCAR_017461, DCAR_013265, DCAR_018600, DCAR_002350, DCAR_007443, DCAR_023077, DCAR_032377, DCAR_025525, DCAR_020885, DCAR_013912, DCAR_011910, DCAR_000856, DCAR_018179, DCAR_007654,
DCAR_027191, DCAR_016283, DCAR_019855, DCAR_005631, DCAR_001686, DCAR_020882, DCAR_016747, DCAR_017261, DCAR_016270, DCAR_028718, DCAR_005940, DCAR_014654, DCAR_019549, DCAR_020359, DCAR_006909, DCAR_011658, DCAR_009538, DCAR_007132, DCAR_013698, DCAR_004899, DCAR_027041, DCAR_006189, DCAR_025092, DCAR_003171, DCAR_014597,
DCAR_013560, DCAR_020185, DCAR_004182, DCAR_026667, DCAR_030002, DCAR_027603, DCAR_006376, DCAR_016925, DCAR_000362, DCAR_000070, DCAR_003165, DCAR_029976, DCAR_009730, DCAR_021636, DCAR_014878, DCAR_025343, DCAR_019274, DCAR_030154, DCAR_020643, DCAR_030987, DCAR_003873, DCAR_006243, DCAR_025729, DCAR_024143, DCAR_030213,
DCAR_001914, DCAR_017066, DCAR_014489, DCAR_019796, DCAR_005532, DCAR_021261, DCAR_028188, DCAR_009186, DCAR_012490, DCAR_017778, DCAR_030865, DCAR_002916, DCAR_031800, DCAR_024082, DCAR_001648, DCAR_021322, DCAR_010520, DCAR_022611, DCAR_018683, DCAR_008704, DCAR_025450, DCAR_021623, DCAR_015052, DCAR_013568, DCAR_023024,
DCAR_027986, DCAR_030024, DCAR_002310, DCAR_024131, DCAR_013254, DCAR_021938, DCAR_029594, DCAR_032455, DCAR_026334, DCAR_009734, DCAR_027058, DCAR_028330, DCAR_007844, DCAR_025839, DCAR_023922, DCAR_026278, DCAR_004029, DCAR_026097, DCAR_016540, DCAR_017544, DCAR_004709, DCAR_003292, DCAR_014542, DCAR_008661, DCAR_013101,
DCAR_026414, DCAR_006253, DCAR_015311, DCAR_008200, DCAR_029393, DCAR_027111, DCAR_004947, DCAR_022634, DCAR_016981, DCAR_028912, DCAR_028666, DCAR_008246, DCAR_027398, DCAR_020503, DCAR_018940, DCAR_003538, DCAR_013652, DCAR_021227, DCAR_000358, DCAR_014894, DCAR_019548, DCAR_018866, DCAR_024421, DCAR_018519, DCAR_015002,
DCAR_023125, DCAR_001144, DCAR_011141, DCAR_010153, DCAR_021574, DCAR_004703, DCAR_003322, DCAR_005372, DCAR_030977, DCAR_024360, DCAR_025909, DCAR_030069, DCAR_032098, DCAR_023998, DCAR_013315, DCAR_001122, DCAR_031192, DCAR_007646, DCAR_032340, DCAR_013922, DCAR_011996, DCAR_000729, DCAR_009834, DCAR_001416, DCAR_018662
